Organism: Amborella trichopoda
Source: AmborellaCyc enzyme list, placed on PMN pathways by enzyme name (computationally predicted pathway/genome database)

Reactions in order:
1. H+ + L-serine + palmitoyl-CoA => CO2 + 3-dehydrosphinganine + coenzyme A (EC 2.3.1.50)
   enzyme: serine palmitoyltransferase, encoded by V1.0_SCAFFOLD00001.79, V1.0_SCAFFOLD00168.3
2. 3-dehydrosphinganine + NADPH + H+ => sphinganine + NADP+ (EC 1.1.1.102)
   enzyme: 3-ketodihydrosphingosine reductase, encoded by V1.0_SCAFFOLD00025.24
   enzyme: 3-dehydrosphinganine reductase, encoded by V1.0_SCAFFOLD00128.18
3. sphinganine + an acyl-CoA => a dihydroceramide + coenzyme A + H+ (EC 2.3.1.24)
   no enzyme is linked to this step in the database
4. a dihydroceramide + a sterol 3-glucoside => a β-D-glucosyl-N-acylsphinganine + a sterol (EC 2.4.1)
   no enzyme is linked to this step in the database
5. UDP-α-D-glucose + a dihydroceramide => a β-D-glucosyl-N-acylsphinganine + UDP + H+ (EC 2.4.1.80)
   enzyme: Ceramide glucosyltransferase, encoded by V1.0_SCAFFOLD00007.393
   follows step 3
6. a β-D-glucosyl-N-acylsphinganine + dioxygen + 2 ferrocytochrome b5 + 2 H+ => a β-D-glucosyl-N-acylsphingosine + 2 ferricytochrome b5 + 2 H2O (EC 1.14.19.17)
   no enzyme is linked to this step in the database
   follows step 4
7. a dihydroceramide + dioxygen + 2 ferrocytochrome b5 + 2 H+ => a (C18)-phytoceramide + H2O + 2 ferricytochrome b5 (EC 1.14.18.5)
   enzyme: sphingolipid 4-monooxygenase, encoded by V1.0_SCAFFOLD00010.343, V1.0_SCAFFOLD00010.420
   follows step 3
8. a (C18)-phytoceramide + dioxygen + 2 ferrocytochrome b5 + 2 H+ => an (8E)-4-hydroxysphing-8-enine ceramide + 2 ferricytochrome b5 + 2 H2O (EC 1.14.19.29)
   enzyme: ceramide II desaturase, encoded by V1.0_SCAFFOLD00017.99
9. a dihydroceramide + ATP => a dihydroceramide 1-phosphate + ADP + H+ (EC 2.7.1.138)
   enzyme: Ceramide kinase, encoded by V1.0_SCAFFOLD00111.47
   follows step 3
10. a dihydroceramide + dioxygen + 2 ferrocytochrome b5 + 2 H+ => a (2'R)-2'-hydroxydihydroceramide + 2 ferricytochrome b5 + H2O (EC 1.14.18.7)
   no enzyme is linked to this step in the database
   follows step 3
11. a 1-phosphatidyl-1D-myo-inositol + a dihydroceramide => an inositol phosphodihydroceramide + a 1,2-diacyl-sn-glycerol (EC 2.7.1)
   enzyme: inositolphosphorylceramide synthase, encoded by V1.0_SCAFFOLD00029.242, V1.0_SCAFFOLD00009.263
   follows step 3
12. sphinganine + ATP => H+ + sphinganine 1-phosphate + ADP (EC 2.7.1.91)
   enzyme: sphinganine kinase, encoded by V1.0_SCAFFOLD00041.105, V1.0_SCAFFOLD00003.382
   follows step 2
13. sphinganine + dioxygen + 2 ferrocytochrome b5 + 2 H+ => phytosphingosine + H2O + 2 ferricytochrome b5 (EC 1.14.18.5)
   no enzyme is linked to this step in the database
   follows step 2

Genes (13): V1.0_SCAFFOLD00001.79, V1.0_SCAFFOLD00168.3, V1.0_SCAFFOLD00025.24, V1.0_SCAFFOLD00128.18, V1.0_SCAFFOLD00007.393, V1.0_SCAFFOLD00010.343, V1.0_SCAFFOLD00010.420, V1.0_SCAFFOLD00017.99, V1.0_SCAFFOLD00111.47, V1.0_SCAFFOLD00029.242, V1.0_SCAFFOLD00009.263, V1.0_SCAFFOLD00041.105, V1.0_SCAFFOLD00003.382

This is the pathway sphingolipid biosynthesis (plants)

Identifier: PWY-5129
Synonyms: ceramide biosynthesis (plants)
Pathway class: Sphingolipid Biosynthesis
Evidence in the reference record: computational

Summary (from the reference record of this pathway):
General Background Sphingolipids are ubiquitous components of eukaryotic cells. They are composed of a long-chain base (amino alcohol), an amide linked fatty acyl chain, and a polar head. The predominant long-chain bases in plants are C18 amino alcohols, with sphinganine, 4-hydroxysphinganine, and 4-hydroxy-8-sphingenine being the prevalent long-chain bases. Whilst, the prevalent long-chain bases of many mammalian sphingolipids, sphingosine (4-sphingenine), is found only in trace amounts in plants. The predominant fatty acyl chains in plants are alpha-hydroxy fatty acids, with saturated C22 to C26 hydroxy fatty acyl chains, especially 2-hydroxylignoceric acid, are the most common ones. Ceramide (without a polar head group), glucosylceramide, and derivatives of inositolphosphorylceramide are the predominant plant sphingolipids. Sphingomyelin, which has phosphocholine as the polar head group and is the major phosphosphingolipid in animals, has not been detected in plants. On the other hand, yeast contains exclusively inositolphosphorylceramides. Species- and tissue-specific diversity of the long-chain base and fatty acyl chain exists in plant glucosylceramides. In general, seed glucosylceramides are enriched with dihydroxy long-chain bases and C16 to C20 saturated hydroxy fatty acids. In contrast, leaves are enriched with trihydroxy long-chain bases and very long-chain (C20 to C26) saturated and monoenoic hydroxy fatty acids. Monoenoic hydroxyl fatty acids are predominantly found in glucosylceramides from cold hardy crops and Arabidopsis. It is estimated that sphingolipids account for up to 10% of total lipids in plants. Glucosylceramide is the major sphingolipid. It is a significant lipid component of the plant cell plasma and tonoplast. While our knowledge of sphingolipid functions are mainly learned from studies in mammals and yeast, plant sphingolipids are thought to serve as membrane structural components and signal molecules. About This Pathway Two mechanisms were shown for ceramide formation via condensation of a fatty acyl group with the amino group of a long chain base. One utilizes acyl-CoAs and is catalyzed by sphinganine N-acyltransferase, the other uses free fatty acids by ceramide synthase. The sphinganine N-acyltransferase route is most likely the major route in plants. The relative activity of sphinganine N-acyltransferase using acyl-CoA of varying chain length from 16 to 24 carbons parallel the distribution of fatty acyl chains in glucosylceramides from different plant sources. It suggests that sphinganine N-acyltransferase plays a key role in determining the respective acyl chain composition of naturally occurring plant glucosylceramides. Although hydroxylation of the long chain base can occur with free sphinganine, hydroxylation and desaturation of long chain bases, as well as alpha-hydroxylation of fatty acyl chains, occur primarily after the formation of ceramides.
